Organism: Pullulanibacillus camelliae. Proteins placed by automatic annotation (unreviewed entries).

Sub-pathway: chorismate from D-erythrose 4-phosphate and phosphoenolpyruvate
Step 2 of 7: 3-dehydroquinate synthase (EC 4.2.3.4). Genes: aroB (GCM10011391_16980, A0A8J2VUK2)
  7-phospho-2-dehydro-3-deoxy-D-arabino-heptonate = 3-dehydroquinate + phosphate [RHEA:21968]
Step 3 of 7: 3-dehydroquinate dehydratase (EC 4.2.1.10). Genes: yqhS (GCM10011391_26780, A0A8J3DWE1)
  3-dehydroquinate = 3-dehydroshikimate + H2O [RHEA:21096]
Step 4 of 7: shikimate dehydrogenase (NADP(+)) (EC 1.1.1.25). Genes: aroE (GCM10011391_22700, A0A8J3DUH1)
  shikimate + NADP(+) = 3-dehydroshikimate + NADPH + H(+) [RHEA:17737]
Step 5 of 7: shikimate kinase (EC 2.7.1.71). Genes: aroK (GCM10011391_26920, A0A8J3DWJ1)
  shikimate + ATP = 3-phosphoshikimate + ADP + H(+) [RHEA:13121]
Step 6 of 7: 3-phosphoshikimate 1-carboxyvinyltransferase (EC 2.5.1.19). Genes: aroA (GCM10011391_10130, A0A8J2VN93), aroA (GCM10011391_12630, A0A8J2VQL5), aroA (GCM10011391_15960, A0A8J2YCS0)
  3-phosphoshikimate + phosphoenolpyruvate = 5-O-(1-carboxyvinyl)-3-phosphoshikimate + phosphate [RHEA:21256]
Step 7 of 7: chorismate synthase (EC 4.2.3.5). Genes: aroC1 (GCM10011391_16970, A0A8J2YGF8)
  5-O-(1-carboxyvinyl)-3-phosphoshikimate = chorismate + phosphate [RHEA:21020]

Pathway: chorismate biosynthesis (metabolic intermediate biosynthesis) in Pullulanibacillus camelliae.
